AMP biosynthesis via de novo pathway in Hanseniaspora osmophila

Class: Purine metabolism. Proteins placed by automatic annotation (unreviewed entries).

Sub-pathway: AMP from IMP
Step 1 of 2: adenylosuccinate synthase (EC 6.3.4.4). Genes: AWRI3579_g595 (A0A1E5RNY1)
  IMP + L-aspartate + GTP = N(6)-(1,2-dicarboxyethyl)-AMP + GDP + phosphate + 2 H(+) [RHEA:15753]
Step 2 of 2: adenylosuccinate lyase (EC 4.3.2.2). Genes: AWRI3579_g2074 (A0A1E5RFG6)
  N(6)-(1,2-dicarboxyethyl)-AMP = fumarate + AMP [RHEA:16853]
  (2S)-2-[5-amino-1-(5-phospho-beta-D-ribosyl)imidazole-4-carboxamido]succinate = 5-amino-1-(5-phospho-beta-D-ribosyl)imidazole-4-carboxamide + fumarate [RHEA:23920]
